A KEGG organism pathway
Organism: Cupriavidus nantongensis (Prokaryotes > Bacteria > Betaproteobacteria > Cupriavidus)
Genes are placed on KEGG's reference pathway by orthology. The organism may not use every step.

Interactions and regulation (reference wiring, genes placed by orthology)
* A2G96_22530 [cqsA] is linked to A2G96_22525 [cqsS] via CAI-1.
* A2G96_10215 [qseC] activates A2G96_10210 [qseB] and A2G96_16215 [kdpE] by phosphorylation.
* A2G96_10210 [qseB] induces expression of A2G96_21780 [flhD]/A2G96_25690 [flhD] and A2G96_21785 [flhC]/A2G96_28090 [flhC].

Genes
* A2G96_22530: hypothetical protein [K10915; EC 2.3.-.-]
* A2G96_22525: two-component sensor histidine kinase [K10916; EC 2.7.13.3, 3.1.3.-]
* A2G96_29910: RNA-binding protein hfq [K03666]
* A2G96_15235: RNA chaperone Hfq [K03666]
* A2G96_20395: anthranilate synthase [K01657; EC 4.1.3.27]
* A2G96_20400: anthranilate synthase component II [K01658; EC 4.1.3.27]
* A2G96_06640: phospho-2-dehydro-3-deoxyheptonate aldolase [K01626; EC 2.5.1.54]
* A2G96_10215: two-component sensor histidine kinase [K07645; EC 2.7.13.3]
* A2G96_10210: DNA-binding response regulator [K07666]
* A2G96_21780: flagellar transcriptional activator FlhD [K02403]
* A2G96_25690: transcriptional regulator [K02403]
* A2G96_21785: transcriptional regulator FlhC [K02402]
* A2G96_28090: transcriptional regulator FlhC [K02402]
* A2G96_16215: DNA-binding response regulator [K07667]
* A2G96_31990: conjugal transfer protein TrbB [K20527; EC 7.4.2.8]
* A2G96_14540: P-type conjugative transfer ATPase TrbB [K20527; EC 7.4.2.8]
* A2G96_31985: conjugal transfer protein TrbC [K20528]
* A2G96_09920: hypothetical protein [K20528]
* A2G96_14545: conjugal transfer protein TrbC [K20528]
* A2G96_31980: conjugal transfer protein TrbD [K20529]
* A2G96_09925: hypothetical protein [K20529]
* A2G96_14550: conjugal transfer protein TrbD [K20529]
* A2G96_31975: conjugal transfer protein TrbE [K20530; EC 7.4.2.8]
* A2G96_09930: hypothetical protein [K20530; EC 7.4.2.8]
* A2G96_14555: conjugal transfer protein TrbE [K20530; EC 7.4.2.8]
* A2G96_31950: conjugal transfer protein TrbJ [K20266]
* A2G96_09950: conjugal transfer protein TrbJ [K20266]
* A2G96_14560: conjugal transfer protein TrbJ [K20266]
* A2G96_31940: P-type conjugative transfer protein TrbL [K07344]
* A2G96_14570: conjugal transfer protein TrbL [K07344]
* A2G96_31970: conjugal transfer protein TrbF [K20531]
* A2G96_09955: hypothetical protein [K20531]
* A2G96_14575: conjugal transfer protein TrbF [K20531]
* A2G96_31965: conjugal transfer protein TrbG [K20532]
* A2G96_09960: hypothetical protein [K20532]
* A2G96_14580: P-type conjugative transfer protein TrbG [K20532]
* A2G96_31960: conjugal transfer protein TrbH [K20267]
* A2G96_31955: conjugal transfer protein TrbI [K20533]
* A2G96_09965: hypothetical protein [K20533]
* A2G96_14585: conjugal transfer protein TrbI [K20533]
* A2G96_10635: ABC transporter substrate-binding protein [K02055]
* A2G96_10625: ABC transporter permease [K02053]
* A2G96_10630: ABC transporter permease [K02053]
* A2G96_10620: ABC transporter ATP-binding protein [K02052]
* A2G96_16365: leucine ABC transporter subunit substrate-binding protein LivK [K01999]
* A2G96_16690: amino acid-binding protein [K01999]
* A2G96_18755: branched-chain amino acid ABC transporter substrate-binding protein [K01999]
* A2G96_19005: branched chain amino acid ABC transporter substrate-binding protein [K01999]
* A2G96_25785: branched-chain amino acid ABC transporter substrate-binding protein [K01999]
* A2G96_28335: ethanolamine utilization protein EutJ [K01999]
* A2G96_30210: ABC transporter permease [K01999]
* A2G96_30480: ABC transporter substrate-binding protein [K01999]
* A2G96_00570: branched chain amino acid ABC transporter substrate-binding protein [K01999]
* A2G96_00695: branched-chain amino acid ABC transporter substrate-binding protein [K01999]
* A2G96_00720: ABC transporter permease [K01999]
* A2G96_02540: ABC transporter permease [K01999]
* A2G96_04045: branched-chain amino acid ABC transporter substrate-binding protein [K01999]
* A2G96_06225: ABC transporter permease [K01999]
* A2G96_10150: ABC transporter permease [K01999]
* A2G96_10755: branched-chain amino acid ABC transporter substrate-binding protein [K01999]
* A2G96_14745: ABC transporter permease [K01999]
* A2G96_16360: branched-chain amino acid transporter permease subunit LivH [K01997]
* A2G96_16685: branched-chain amino acid ABC transporter permease [K01997]
* A2G96_19000: ABC transporter permease [K01997]
* A2G96_25790: ABC transporter permease [K01997]
* A2G96_28315: ABC transporter permease [K01997]
* A2G96_30465: ABC transporter permease [K01997]
* A2G96_00690: ABC transporter permease [K01997]
* A2G96_00715: ABC transporter permease [K01997]
* A2G96_02530: ABC transporter permease [K01997]
* A2G96_10155: ABC transporter permease [K01997]
* A2G96_10760: ABC transporter permease [K01997]
* A2G96_14730: ABC transporter permease [K01997]
* livM (A2G96_16355): branched-chain amino acid ABC transporter permease [K01998]
* A2G96_16680: branched-chain amino acid ABC transporter permease [K01995, K01998]
* A2G96_18995: ABC transporter ATP-binding protein [K01998]
* A2G96_25795: ABC transporter permease [K01998]
* A2G96_28320: ABC transporter permease [K01998]
* A2G96_00685: hypothetical protein [K01995, K01998]
* A2G96_00710: ABC transporter permease [K01998]
* A2G96_02535: ABC transporter permease [K01998]
* A2G96_10160: ABC transporter permease [K01998]
* A2G96_10765: ABC transporter permease [K01998]
* A2G96_14725: ABC transporter permease [K01998]
* livG (A2G96_16350): ABC transporter ATP-binding protein [K01995]
* A2G96_18990: ABC transporter ATP-binding protein [K01995]
* A2G96_25800: ABC transporter ATP-binding protein [K01995]
* livG (A2G96_28325): ABC transporter ATP-binding protein [K01995]
* A2G96_30475: ABC transporter ATP-binding protein [K01995]
* A2G96_00730: ABC transporter ATP-binding protein [K01995]
* A2G96_02525: ABC transporter ATP-binding protein [K01995]
* A2G96_10165: ABC transporter ATP-binding protein [K01995]
* A2G96_10770: ABC transporter ATP-binding protein [K01995]
* A2G96_14740: ABC transporter ATP-binding protein [K01995]
* livF (A2G96_16345): ABC transporter ATP-binding protein [K01996]
* A2G96_16675: ABC transporter ATP-binding protein [K01996]
* A2G96_18985: ABC transporter ATP-binding protein [K01996]
* A2G96_25805: ABC transporter ATP-binding protein [K01996]
* livF (A2G96_28330): ABC transporter ATP-binding protein [K01996]
* A2G96_30470: ABC transporter ATP-binding protein [K01996]
* A2G96_00680: ABC transporter ATP-binding protein [K01996]
* A2G96_00725: ABC transporter ATP-binding protein [K01996]
* A2G96_02545: ABC transporter ATP-binding protein [K01996]
* A2G96_10170: ABC transporter ATP-binding protein [K01996]
* A2G96_10775: ABC transporter ATP-binding protein [K01996]
* A2G96_14735: ABC transporter ATP-binding protein [K01996]
* A2G96_29105: hypothetical protein [K20276]
* A2G96_18470: acyl-CoA synthetase [K01897; EC 6.2.1.3]
* A2G96_20255: long-chain fatty acid--CoA ligase [K01897; EC 6.2.1.3]
* A2G96_20585: long-chain fatty acid--CoA ligase [K01897; EC 6.2.1.3]
* A2G96_22995: long-chain fatty acid--CoA ligase [K01897; EC 6.2.1.3]
* A2G96_23405: long-chain fatty acid--CoA ligase [K01897; EC 6.2.1.3]
* A2G96_24895: long-chain fatty acid--CoA ligase [K01897; EC 6.2.1.3]
* A2G96_02520: long-chain fatty acid--CoA ligase [K01897; EC 6.2.1.3]
* A2G96_26460: Crp/Fnr family transcriptional regulator [K10914]
* A2G96_28890: cyclic nucleotide-binding protein [K10914]
* A2G96_02515: Crp/Fnr family transcriptional regulator [K10914]
* A2G96_26670: Crp/Fnr family transcriptional regulator [K10914]
* A2G96_25475: GTP cyclohydrolase II [K01497; EC 3.5.4.25]
* A2G96_18075: riboflavin biosynthesis protein RibD [K11752; EC 3.5.4.26, 1.1.1.193]
* A2G96_02115: hypothetical protein [K09936]
* A2G96_20605: multidrug transporter [K18139]
* A2G96_23895: RND transporter [K18139]
* A2G96_01110: multidrug transporter [K18139]
* A2G96_16440: ABC transporter substrate-binding protein [K02035]
* A2G96_18475: glutathione ABC transporter substrate-binding protein [K02035]
* A2G96_20300: ABC transporter substrate-binding protein [K02035]
* A2G96_07180: ABC transporter substrate-binding protein [K02035]
* A2G96_18480: ABC transporter permease [K02033]
* A2G96_20295: ABC transporter permease [K02033]
* A2G96_07185: ABC transporter permease [K02033]
* A2G96_18485: peptide ABC transporter permease [K02034]
* A2G96_20290: peptide ABC transporter permease [K02034]
* A2G96_07190: peptide ABC transporter permease [K02034]
* A2G96_18490: dipeptide/oligopeptide/nickel ABC transporter ATP-binding protein [K02031]
* A2G96_20285: methionine ABC transporter ATP-binding protein [K02031]
* A2G96_07195: methionine ABC transporter ATP-binding protein [K02031]
* A2G96_18495: peptide ABC transporter substrate-binding protein [K02032]
* A2G96_20280: peptide ABC transporter ATP-binding protein [K02032]
* A2G96_07200: ABC transporter ATP-binding protein [K02032]
* A2G96_01240: membrane protein insertase YidC [K03217]
* A2G96_21355: preprotein translocase subunit SecE [K03073]
* A2G96_06250: preprotein translocase subunit SecG [K03075]
* secY (A2G96_21160): preprotein translocase subunit SecY [K03076]
* A2G96_19430: preprotein translocase subunit YajC [K03210]
* secA (A2G96_20135): preprotein translocase subunit SecA [K03070; EC 7.4.2.8]
* A2G96_02945: signal recognition particle-docking protein FtsY [K03110]
* A2G96_02810: protein-export chaperone SecB [K03071]
* A2G96_19990: signal recognition particle protein [K03106; EC 3.6.5.4]
* A2G96_17255: phospholipase C, phosphocholine-specific [K01114; EC 3.1.4.3]

Compounds on the reference map, across all species
Oxygen; Orthophosphate; Sulfate; Succinate semialdehyde; 4-Aminobutanoate; L-Noradrenaline; L-Adrenaline; L-Fucose; N-Butyryl-L-homoserine lactone; N-(3-Oxooctanoyl)homoserine lactone; N-Heptanoylhomoserine lactone; N-(3-Hydroxy-7-cis-tetradecenoyl)homoserine lactone; 2-Heptyl-3-hydroxy-quinolone; AI-2; 3',5'-Cyclic diGMP; CAI-1; N-Acyl-L-homoserine lactone; cis-11-Methyl-2-dodecenoic acid; 2-Heptyl-4(1H)-quinolone; N-(4-Coumaroyl)-L-homoserine lactone; (4S)-4-Hydroxy-5-phosphooxypentane-2,3-dione; N-(3-Hydroxybutanoyl)-L-homoserine lactone; N-Hexanoyl-L-homoserine lactone; N-(3-Oxohexanoyl)-L-homoserine lactone; N-Octanoyl-L-homoserine lactone; N-3-Hydroxyoctanoyl-L-homoserine lactone; N-3-Oxo-dodecanoyl-L-homoserine lactone; cis-2-Dodecenoic acid; AIP-1; CSP; CSP; Blp; SHP2; SHP3; cCF10; iCF10; cAD1; iAD1; ComX pheromone; PhrA pentapeptide; PhrC pentapeptide; PhrE pentapeptide; PhrF pentapeptide; PhrG pentapeptide; PhrH pentapeptide; PhrK pentapeptide; NprX peptide; PapR peptide; AIP-2; AIP-3; AIP-4; AgrD peptide; AgrD1 peptide; GBAP; R-THMF

The pathway described above: Quorum sensing - Cupriavidus nantongensis
KEGG pathway cnan02024
Class: Cellular Processes > Cellular community - prokaryotes

Quorum sensing (QS) is a regulatory system that allows bacteria to share information about cell density and adjust gene expression accordingly. All QS bacteria produce and release chemical signal molecules called autoinducers (AIs) that increase in concentration as a function of cell density. The most commonly studied AIs belong to one of the following three categories: acylated homoserine lactones, also referred to as AI-1, used by Gram-negative bacteria; peptide signals, used by Gram-positive bacteria; and AI-2, used by both Gram-negative and Gram-positive bacteria. QS can be divided into at least 4 steps: production of AIs by the bacterial cell; release of AIs, either actively or passively, into the surrounding environment; recognition of AIs by specific receptors; and leading to changes in gene regulation once they exceed a threshold concentration. The processes controlled by QS include virulence, competence, conjugation, antibiotic production, motility, sporulation, and biofilm formation.

Related pathways
* Phenazine biosynthesis; Flagellar assembly
